RHOH GTPase cycle

Organism: Caenorhabditis elegans
Source: Reactome R-CEL-9013407

Inferred computationally, by protein orthology, from the curated human pathway; names of forms and residue numbers follow that pathway's proteins.

Evidence (PubMed): 18311041, 31871319, 19414807, 27740624, 11809807, 23850828, 19950172, 28196644

Part of: RHO GTPase cycle

Steps in order:

Reaction 1: RHOH binds GTP
Inputs: mig-2 [plasma membrane] + GTP [cytosol]
Outputs: RHOH:GTP [plasma membrane]
Where:
  RHOH:GTP = complex of mig-2, GTP
Evidence (PubMed): 11809807
Next: step 3, step 2

Reaction 2: RHOH binds effectors at the plasma membrane
Inputs: RHOH effectors [cytosol] + RHOH:GTP [plasma membrane]
Outputs: RHOH:GTP:RHOH effectors [plasma membrane]
Where:
  RHOH effectors = any of Homologues of ZAP70, CSK (csk-1), LCK (src-1), PAK1 dimer, PAK2 dimer, PAK4 (pak-2), PAK5 (pak-2), PAK6 (pak-2), Homologues of CAV1, DBT (dbt-1), FAM91A1 (F33H2.2), Homologues of JUP, MTR (metr-1), NIPSNAP2 (K02D10.1), ubxn-2, rab-7, hgap-1, ROCK1 (let-502), Homologues of ROCK2, Homologues of SLC1A5, abts-1, mec-2, snb-1, vang-1, VCP (cdc-48.2), WDR11 (Y110A7A.9)
  Homologues of ZAP70 = any of ZAP70 (R151.1), ZAP70 (trk-1)
  PAK1 dimer = complex of 2 Homologues of PAK1
  Homologues of PAK1 = any of PAK1 (max-2), PAK1 (pak-1)
  PAK2 dimer = complex of 2 Homologues of PAK2
  Homologues of PAK2 = any of PAK2 (max-2), PAK2 (pak-1)
  Homologues of CAV1 = any of cav-2, cav-1
  Homologues of JUP = any of hmp-2, wrm-1, bar-1
  Homologues of ROCK2 = any of unc-15, ROCK2 (let-502)
  Homologues of SLC1A5 = any of glt-5, SLC1A5 (glt-4)
  RHOH:GTP:RHOH effectors = complex of RHOH effectors, RHOH:GTP
Evidence (PubMed): 29510700, 20851766, 17028588, 31871319, 20184954, 17064668

Reaction 3: GDIs bind RHOH
Inputs: RHOH:GTP [plasma membrane] + rhi-1 [cytosol]
Outputs: RHOH:GTP:RHOH GDIs [cytosol]
Where:
  RHOH:GTP:RHOH GDIs = complex of RHOH:GTP, rhi-1
Evidence (PubMed): 11809807, 11368848

Genes (31): F33H2.2, K02D10.1, R151.1, Y110A7A.9, abts-1, bar-1, cav-1, cav-2, cdc-48.2, csk-1, dbt-1, glt-4, glt-5, hgap-1, hmp-2, let-502, max-2, mec-2, metr-1, mig-2, pak-1, pak-2, rab-7, rhi-1, snb-1, src-1, trk-1, ubxn-2, unc-15, vang-1, wrm-1